A KEGG organism pathway
Organism: Shewanella marisflavi (Prokaryotes > Bacteria > other Gammaproteobacteria > Shewanella)
Derived from the reference map by orthology, which does not show that the pathway is active here.

[Reaction sequence 1]
(1) Hydroxyproline <=> cis-4-Hydroxy-D-proline (R03296, EC 5.1.1.8). Catalysed by 4-hydroxyproline epimerase: CFF01_07490.
(2) cis-4-Hydroxy-D-proline => 1-Pyrroline-4-hydroxy-2-carboxylate. cis-4-Hydroxy-D-proline + Acceptor <=> 1-Pyrroline-4-hydroxy-2-carboxylate + Reduced acceptor (R11428, EC 1.5.99.-). Catalysed by D-hydroxyproline dehydrogenase: CFF01_07505.
(3) 1-Pyrroline-4-hydroxy-2-carboxylate => 2,5-Dioxopentanoate. 1-Pyrroline-4-hydroxy-2-carboxylate + H2O <=> 2,5-Dioxopentanoate + Ammonia (R02280, EC 3.5.4.22). Catalysed by 1-pyrroline-4-hydroxy-2-carboxylate deaminase: dapA (CFF01_07495).
(4) 2,5-Dioxopentanoate => 2-Oxoglutarate. 2,5-Dioxopentanoate + NADP+ + H2O <=> 2-Oxoglutarate + NADPH + H+ (R00264, EC 1.2.1.26). Catalysed by 2,5-dioxopentanoate dehydrogenase: CFF01_07485.

[Further reactions]
- L-Alanine <=> D-Alanine (R00401, EC 5.1.1.1). Catalysed by alanine racemase: alr (CFF01_16130).
- D-Alanine => D-Alanyl-D-alanine. ATP + 2 D-Alanine <=> ADP + Orthophosphate + D-Alanyl-D-alanine (R01150, EC 6.3.2.4). Catalysed by D-alanine-D-alanine ligase: CFF01_08590.
- D-Glutamine => D-Glutamate. D-Glutamine + H2O <=> D-Glutamate + Ammonia (R01579, EC 3.5.1.2). Catalysed by glutaminase: CFF01_13755.
- D-Glutamate => UDP-N-acetylmuramoyl-L-alanyl-D-glutamate. ATP + UDP-N-acetylmuramoyl-L-alanine + D-Glutamate <=> ADP + Orthophosphate + UDP-N-acetylmuramoyl-L-alanyl-D-glutamate (R02783, EC 6.3.2.9). Catalysed by UDP-N-acetylmuramoylalanine--D-glutamate ligase: CFF01_17005.
- L-Glutamate <=> D-Glutamate (R00260, EC 5.1.1.3). Catalysed by glutamate racemase: CFF01_00650.
- L-Proline <=> D-Proline (R01255, EC 5.1.1.4). Catalysed by proline racemase: CFF01_07500.
- LL-2,6-Diaminoheptanedioate <=> meso-2,6-Diaminoheptanedioate (R02735, EC 5.1.1.7). Catalysed by diaminopimelate epimerase: CFF01_01585.
- meso-2,6-Diaminoheptanedioate => L-Lysine. meso-2,6-Diaminoheptanedioate <=> L-Lysine + CO2 (R00451, EC 4.1.1.20). Catalysed by diaminopimelate decarboxylase: lysA (CFF01_01580).

This pathway is D-Amino acid metabolism - Shewanella marisflavi.
KEGG pathway smav00470
Class: Metabolism > Metabolism of other amino acids

[Modules complete in this genome]
- Hydroxyproline degradation, trans-4-hydroxy-L-proline => 2-oxoglutarate (M00948)
